Menaquinone biosynthesis in Pseudidiomarina halophila

Class: Quinol/quinone metabolism. Proteins placed by automatic annotation (unreviewed entries).

Sub-pathway: menaquinol from 1,4-dihydroxy-2-naphthoate
Step 2 of 2: demethylmenaquinone methyltransferase (EC 2.1.1.163); 2-methoxy-6-polyprenyl-1,4-benzoquinol methylase (EC 2.1.1.201). Genes: ubiE (CWI69_10205, A0A432XTL2)
  a 2-demethylmenaquinol + S-adenosyl-L-methionine = a menaquinol + S-adenosyl-L-homocysteine + H(+) [RHEA:42640]
  a 2-methoxy-6-(all-trans-polyprenyl)benzene-1,4-diol + S-adenosyl-L-methionine = a 5-methoxy-2-methyl-3-(all-trans-polyprenyl)benzene-1,4-diol + S-adenosyl-L-homocysteine + H(+) [RHEA:28286]
